Valine, leucine, and isoleucine metabolism in Nonlabens sediminis NBRC 100970
Subsystem of EMBL GEMs Nonlabens sediminis NBRC 100970, a genome-scale metabolic model of Nonlabens sediminis NBRC 100970. It holds 8 reactions and 6 genes.
The model file names no subsystems; reactions are grouped by the subsystem or pathway that their identifiers have in BiGG, VMH, KEGG or MetaCyc, so a group may be only a fragment of its pathway.

1. 3-hydroxyisobutyryl-CoA hydrolase, EC 3.1.2.4
   H2O + (S)-3-Hydroxyisobutyryl-CoA -> CoA + H+ + 3-Hydroxy-2-methylpropanoate  (cytosol)

2. Acyl CoA dehydrogenase  isobutyryl CoA, EC 1.3.99.2
   O2 + 2 Isobutyryl-CoA -> 2 H2O + 2 2-Methylprop-2-enoyl-CoA  (cytosol)
   Genes: WP_085774447.1 or WP_085775237.1

3. Isoleucine transaminase, EC 2.6.1.42
   2-Oxoglutarate + L-Isoleucine <-> (S)-3-Methyl-2-oxopentanoate + L-Glutamate  (cytosol)
   Genes: WP_060522624.1 or WP_085774703.1

4. Leucine transaminase, EC 2.6.1.67
   2-Oxoglutarate + L-Leucine <-> 4-Methyl-2-oxopentanoate + L-Glutamate  (cytosol)
   Genes: WP_060522624.1 or WP_085774703.1

5. L leucine dehydrogenase, EC 1.4.1.9
   H2O + L-Leucine + NAD+ <-> 4-Methyl-2-oxopentanoate + H+ + NADH + Ammonium  (cytosol)
   Genes: WP_042277493.1

6. Valine transaminase, EC 2.6.1.6
   2-Oxoglutarate + L-Valine <-> 3-Methyl-2-oxobutanoate + L-Glutamate  (cytosol)
   Genes: WP_060522624.1 or WP_085774703.1

7. Valine dehydrogenase, EC 1.4.1.23, 1.4.1.9
   H2O + NAD+ + L-Valine <-> 3-Methyl-2-oxobutanoate + H+ + NADH + Ammonium  (cytosol)
   Genes: WP_042277493.1

8. L-threonine deaminase, EC 4.3.1.19
   L-Threonine -> 2-Oxobutanoate + Ammonium  (cytosol)
   Genes: WP_085774746.1

Genes: WP_085774447.1, WP_085775237.1, WP_060522624.1, WP_085774703.1, WP_042277493.1, WP_085774746.1